LPS lipid A biosynthesis in Sulfurospirillum halorespirans DSM 13726

Class: Bacterial outer membrane biogenesis. Proteins placed by automatic annotation (unreviewed entries).

Member: glucosamine-1-phosphate N-acetyltransferase (EC 2.3.1.157); UDP-N-acetylglucosamine diphosphorylase (EC 2.7.7.23). Genes: glmU (SHALO_1386, A0A1D7TJG1)
  alpha-D-glucosamine 1-phosphate + acetyl-CoA = N-acetyl-alpha-D-glucosamine 1-phosphate + CoA + H(+) [RHEA:13725]
  N-acetyl-alpha-D-glucosamine 1-phosphate + UTP + H(+) = UDP-N-acetyl-alpha-D-glucosamine + diphosphate [RHEA:13509]
Member: UDP-3-O-(3-hydroxymyristoyl)glucosamine N-acyltransferase (EC 2.3.1.191). Genes: lpxD (SHALO_1603, A0A1D7TK65)
  a UDP-3-O-[(3R)-3-hydroxyacyl]-alpha-D-glucosamine + a (3R)-hydroxyacyl-[ACP] = a UDP-2-N,3-O-bis[(3R)-3-hydroxyacyl]-alpha-D-glucosamine + holo-[ACP] + H(+) [RHEA:53836]
